Organism: Sphaerosporella brunnea. Proteins placed by automatic annotation (unreviewed entries).

Sub-pathway: D-glyceraldehyde 3-phosphate and acetaldehyde from 2-deoxy-alpha-D-ribose 1-phosphate
Step 2 of 2: deoxyribose-phosphate aldolase (EC 4.1.2.4). Genes: FN846DRAFT_72522 (A0A5J5ETU3), FN846DRAFT_481043 (A0A5J5FAN9)
  2-deoxy-D-ribose 5-phosphate = D-glyceraldehyde 3-phosphate + acetaldehyde [RHEA:12821]

Pathway: 2-deoxy-D-ribose 1-phosphate degradation (carbohydrate degradation) in Sphaerosporella brunnea.
